Organism: Nocardioides dokdonensis FR1436. Proteins placed by automatic annotation (unreviewed entries).

Sub-pathway: L-glutamate 5-semialdehyde from L-glutamate
Step 1 of 2: glutamate 5-kinase (EC 2.7.2.11). Genes: proB (I601_2410, A0A1A9GKL2)
  L-glutamate + ATP = L-glutamyl 5-phosphate + ADP [RHEA:14877]
Step 2 of 2: glutamate-5-semialdehyde dehydrogenase (EC 1.2.1.41). Genes: proA (I601_3867, A0A1A9GRZ6)
  L-glutamate 5-semialdehyde + phosphate + NADP(+) = L-glutamyl 5-phosphate + NADPH + H(+) [RHEA:19541]

Sub-pathway: L-proline from L-glutamate 5-semialdehyde
Step 1 of 1: pyrroline-5-carboxylate reductase (EC 1.5.1.2). Genes: proC (I601_0827, A0A1A9GI40)
  L-proline + NADP(+) = (S)-1-pyrroline-5-carboxylate + NADPH + 2 H(+) [RHEA:14109]
  L-proline + NAD(+) = (S)-1-pyrroline-5-carboxylate + NADH + 2 H(+) [RHEA:14105]

Not placed at a step:
Other members. Genes: rocD (I601_0396, A0A1A9GF01)

Pathway: L-proline biosynthesis (amino-acid biosynthesis) in Nocardioides dokdonensis FR1436.
